# Protein biosynthesis > translation initiation > Pre-Initiation Complex (PIC) module

Organism: Carpinus fangiana
Source: MapMan bin assignment (PLAZA 5.0)

Protein biosynthesis > translation initiation > Pre-Initiation Complex (PIC) module > eIF1 PIC assembly factor activity (6):
- Cfa020406
- Cfa003844
- Cfa020339
- Cfa014288
- Cfa023497
- Cfa014430

Protein biosynthesis > translation initiation > Pre-Initiation Complex (PIC) module > eIF2 Met-tRNA binding factor activity (20):
- Cfa003466
- Cfa006257
- Cfa006289
- Cfa007477
- Cfa007870
- Cfa007954
- Cfa009930
- Cfa010888
- Cfa011843
- Cfa011960
- Cfa015169
- Cfa015400
- Cfa019834
- Cfa021244
- Cfa022448
- Cfa023881
- Cfa024718
- Cfa026484
- Cfa026927
- Cfa027374

Protein biosynthesis > translation initiation > Pre-Initiation Complex (PIC) module > eIF3 mRNA-to-PIC binding complex (24):
- Cfa000245
- Cfa001356
- Cfa001419
- Cfa001420
- Cfa002667
- Cfa002937
- Cfa006351
- Cfa006672
- Cfa007317
- Cfa008706
- Cfa013020
- Cfa013302
- Cfa013349
- Cfa014799
- Cfa016772
- Cfa017072
- Cfa017363
- Cfa017421
- Cfa022211
- Cfa022230
- Cfa022414
- Cfa024070
- Cfa026105
- Cfa026236

Identifier: 17.4.1
Parent bin: Protein biosynthesis > translation initiation
Child terms with annotated genes: Protein biosynthesis > translation initiation > Pre-Initiation Complex (PIC) module > eIF1 PIC assembly factor activity (6); Protein biosynthesis > translation initiation > Pre-Initiation Complex (PIC) module > eIF2 Met-tRNA binding factor activity (20); Protein biosynthesis > translation initiation > Pre-Initiation Complex (PIC) module > eIF3 mRNA-to-PIC binding complex (24)
